One subsystem of EMBL GEMs Conchiformibius kuhniae DSM 17694, a genome-scale metabolic model of Conchiformibius kuhniae DSM 17694: 10 reactions and 1 gene.
The model file names no subsystems; reactions are grouped by the subsystem or pathway that their identifiers have in BiGG, VMH, KEGG or MetaCyc, so a group may be only a fragment of its pathway.

1. 3 Hydroxyacyl ACPCoA Transacylase
   (R)-3-Hydroxydecanoyl-[acyl-carrier protein] + Coenzyme A <=> Acyl carrier protein + (R)-Hydroxydecanoyl-CoA  (cytosol)

2. 3 Hydroxyacyl ACPCoA Transacylase
   (R)-3-Hydroxydodecanoyl-[acyl-carrier protein] + Coenzyme A <=> Acyl carrier protein + (R)-3-Hydroxydodecanoyl-CoA  (cytosol)

3. 3 Hydroxyacyl ACPCoA Transacylase
   (R)-3-Hydroxytetradecanoyl-[acyl-carrier protein] + Coenzyme A <=> Acyl carrier protein + (R)-3-hydroxytetradecanoyl-coa  (cytosol)

4. 3 Hydroxyacyl ACPCoA Transacylase
   (R)-3-Hydroxyhexanoyl-[acyl-carrier protein] + Coenzyme A <=> Acyl carrier protein + (R)-Hydroxyhexanoyl-CoA  (cytosol)

5. 3 Hydroxyacyl ACPCoA Transacylase
   (R)-3-Hydroxyoctanoyl-[acyl-carrier protein] + Coenzyme A <=> Acyl carrier protein + (R)-Hydroxyoctanoyl-CoA  (cytosol)

6. 3R  3 Hydroxyacyl CoANADP oxidoreductase, EC 1.1.1.36
   3-Oxooctanoyl-CoA + H+ + Nicotinamide adenine dinucleotide phosphate - reduced <=> Nicotinamide adenine dinucleotide phosphate + (R)-Hydroxyoctanoyl-CoA  (cytosol)
   Genes: WP_027010173.1

7. 3R  3 Hydroxyacyl CoANADP oxidoreductase, EC 1.1.1.36
   3-Oxohexanoyl-CoA + H+ + Nicotinamide adenine dinucleotide phosphate - reduced <=> Nicotinamide adenine dinucleotide phosphate + (R)-Hydroxyhexanoyl-CoA  (cytosol)
   Genes: WP_027010173.1

8. 3R  3 Hydroxyacyl CoANADP oxidoreductase, EC 1.1.1.36
   3-Oxotetradecanoyl-CoA + H+ + Nicotinamide adenine dinucleotide phosphate - reduced <=> Nicotinamide adenine dinucleotide phosphate + (R)-3-hydroxytetradecanoyl-coa  (cytosol)
   Genes: WP_027010173.1

9. R  Hydroxyacyl CoANADP oxidoreductase
   3-Oxododecanoyl-CoA + H+ + Nicotinamide adenine dinucleotide phosphate - reduced <=> Nicotinamide adenine dinucleotide phosphate + (R)-3-Hydroxydodecanoyl-CoA  (cytosol)
   Genes: WP_027010173.1

10. 3R  3 Hydroxyacyl CoANADP oxidoreductase, EC 1.1.1.36
   3-Oxodecanoyl-CoA + H+ + Nicotinamide adenine dinucleotide phosphate - reduced <=> Nicotinamide adenine dinucleotide phosphate + (R)-Hydroxydecanoyl-CoA  (cytosol)
   Genes: WP_027010173.1

Subsystem: PHAs Metabolism